Myo-inositol degradation into D-glucuronate in Paracoccidioides lutzii

Class: Polyol metabolism. Proteins placed by automatic annotation (unreviewed entries).

Sub-pathway: D-glucuronate from myo-inositol
Step 1 of 1: inositol oxygenase (EC 1.13.99.1). Genes: PAAG_01405 (C1GSB0), PAAG_04874 (C1H1T8)
  myo-inositol + O2 = D-glucuronate + H2O + H(+) [RHEA:23696]
